Pathway: Quorum sensing - Methylomarinovum tepidoasis
KEGG pathway meiy02024
Organism: Methylomarinovum tepidoasis (Prokaryotes > Bacteria > other Gammaproteobacteria > Methylomarinovum)
Genes are placed on KEGG's reference pathway by orthology. The organism may not use every step.
Only part of this genome's gene assignments is listed here.
Class: Cellular Processes > Cellular community - prokaryotes

Quorum sensing (QS) is a regulatory system that allows bacteria to share information about cell density and adjust gene expression accordingly. All QS bacteria produce and release chemical signal molecules called autoinducers (AIs) that increase in concentration as a function of cell density. The most commonly studied AIs belong to one of the following three categories: acylated homoserine lactones, also referred to as AI-1, used by Gram-negative bacteria; peptide signals, used by Gram-positive bacteria; and AI-2, used by both Gram-negative and Gram-positive bacteria. QS can be divided into at least 4 steps: production of AIs by the bacterial cell; release of AIs, either actively or passively, into the surrounding environment; recognition of AIs by specific receptors; and leading to changes in gene regulation once they exceed a threshold concentration. The processes controlled by QS include virulence, competence, conjugation, antibiotic production, motility, sporulation, and biofilm formation.

## Genes
  MIN45_P1755: 3-deoxy-7-phosphoheptulonate synthase [K01626; EC 2.5.1.54]
  MIN45_P1815: anthranilate synthase component I [K01657; EC 4.1.3.27]
  MIN45_P1816: anthranilate synthase component II [K01658; EC 4.1.3.27]
  MIN45_P0450: preprotein translocase subunit SecA [K03070; EC 7.4.2.8]
  MIN45_P2280: preprotein translocase subunit SecG [K03075]
  MIN45_P1450: signal recognition particle subunit SRP54 [K03106; EC 3.6.5.4]
  MIN45_P1702: fused signal recognition particle receptor [K03110]
  MIN45_P1211: two-component system, NtrC family, sensor histidine kinase GlrK [K07711; EC 2.7.13.3]
  MIN45_P1979: diaminohydroxyphosphoribosylaminopyrimidine deaminase/5-amino-6-(5-phosphoribosylamino)uracil reductase [K11752; EC 3.5.4.26, 1.1.1.193]
